Organism: Moellerella wisconsensis W65, genome GCF_022592395.1 (Gammaproteobacteria); 11 of 11 orthologous groups of one pathway present.

- IlvA, Threonine deaminase (COG1171; EC 4.3.1.19): MNY66_RS14875 (WP_047254882.1, 524 aa)
- IlvB, Acetolactate synthase large subunit (COG0028; EC 2.2.1.6): MNY66_RS00680 (WP_047255966.1, 574 aa), MNY66_RS01285 (WP_047254803.1, 565 aa), MNY66_RS01745 (WP_241501319.1, 540 aa), MNY66_RS11300 (WP_047256319.1, 575 aa), MNY66_RS13715 (WP_241501083.1, 565 aa), MNY66_RS14895 (WP_241501145.1, 547 aa)
- IlvH, Acetolactate synthase small subunit (COG0440; EC 2.2.1.6): MNY66_RS11295 (WP_047256318.1, 163 aa), MNY66_RS13710 (WP_241501891.1, 102 aa)
- IlvC, Ketol-acid reductoisomerase (COG0059; EC 1.1.1.86): MNY66_RS14865 (WP_047254884.1, 491 aa)
- IlvD, Dihydroxyacid dehydratase (COG0129; EC 4.2.1.9): MNY66_RS14090 (WP_047257467.1, 615 aa), MNY66_RS14880 (WP_047254881.1, 616 aa)
- LeuA, Isopropylmalate synthase (COG0119; EC 2.3.3.13): MNY66_RS11315 (WP_047256322.1, 525 aa)
- LeuC, 3-isopropylmalate dehydratase large subunit (COG0065; EC 4.2.1.33): MNY66_RS11325 (WP_047256324.1, 467 aa)
- LeuD, 3-isopropylmalate dehydratase small subunit (COG0066; EC 4.2.1.33): MNY66_RS11330 (WP_047256325.1, 200 aa)
- IlvE, Branched-chain amino acid aminotransferase (COG0115; EC 2.6.1.42): MNY66_RS09385 (WP_241500728.1, 274 aa), MNY66_RS09635 (WP_047256988.1, 286 aa), MNY66_RS14885 (WP_047254880.1, 309 aa)
- AspB, Alanine aminotransferase (COG0436; EC 2.6.1.2): MNY66_RS09880 (WP_047257027.1, 404 aa)
- TyrB, Aromatic amino acid transferase (COG1448; EC 2.6.1.57): MNY66_RS05085 (WP_241501577.1, 396 aa), MNY66_RS13740 (WP_047254990.1, 397 aa)

Pathway or system: Isoleucine, leucine, valine biosynthesis.
